# Phenylalanine metabolism - Oleidesulfovibrio alaskensis
KEGG pathway dde00360
Organism: Oleidesulfovibrio alaskensis (Prokaryotes > Bacteria > Thermodesulfobacteriota > Oleidesulfovibrio)
The steps and any description are KEGG's general ones. This genome's genes are matched to them by orthology.
Class: Metabolism > Amino acid metabolism

## Reactions
* Phenylacetic acid => Phenylacetyl-CoA. ATP + Phenylacetic acid + CoA <=> AMP + Diphosphate + Phenylacetyl-CoA (R02539, EC 6.2.1.30). Catalysed by phenylacetate-CoA ligase: Dde_2084, Dde_3457.
* Phenylpyruvate <=> L-Phenylalanine. L-Phenylalanine + 2-Oxoglutarate <=> Phenylpyruvate + L-Glutamate (R00694, EC 2.6.1.1, 2.6.1.9). Catalysed by aspartate aminotransferase: Dde_3596; histidinol-phosphate aminotransferase: Dde_1453; aspartate aminotransferase: Dde_1103.
* 2-Phenylacetamide => Phenylacetic acid. 2-Phenylacetamide + H2O <=> Phenylacetic acid + Ammonia (R02540, EC 3.5.1.4). Catalysed by amidase: Dde_0518.
* L-Phenylalanine => Phenethylamine. L-Phenylalanine <=> Phenethylamine + CO2 (R00699, EC 4.1.1.28). Catalysed by aromatic-L-amino-acid/L-tryptophan decarboxylase: Dde_1124.
